MapMan bin: Cytoskeleton organisation > actin and tubulin folding > Prefoldin co-chaperone complex > component PFD3
Species: Triticum aestivum
Database: MapMan bin assignment (PLAZA 5.0)
Identifier: 20.3.2.3
Parent bin: Cytoskeleton organisation > actin and tubulin folding > Prefoldin co-chaperone complex

Genes assigned to this bin (3):
- LOC123102552 (probable prefoldin subunit 3)
- LOC123119749 (probable prefoldin subunit 3)
- LOC123110743 (probable prefoldin subunit 3)
